Ribosome - Streptobacillus moniliformis
KEGG pathway smf03010
Organism: Streptobacillus moniliformis (Prokaryotes > Bacteria > Fusobacteriota > Streptobacillus)
Projected from a reference pathway through KEGG orthologs, so not all of it need apply to this organism.
Only part of this genome's gene assignments is listed here.
Class: Genetic Information Processing > Translation

Genes:
* Smon_R0009: 16S ribosomal RNA [K01977]
* Smon_R0057: 16S ribosomal RNA [K01977]
* Smon_0522: large subunit ribosomal protein L1 [K02863]
* Smon_0479: large subunit ribosomal protein L10 [K02864]
* Smon_0521: large subunit ribosomal protein L11 [K02867]
* Smon_1275: large subunit ribosomal protein L14 [K02874]
* Smon_1266: large subunit ribosomal protein L15 [K02876]
* Smon_1278: large subunit ribosomal protein L16 [K02878]
* Smon_0342: large subunit ribosomal protein L17 [K02879]
* Smon_1269: large subunit ribosomal protein L18 [K02881]
* Smon_0492: large subunit ribosomal protein L20 [K02887]
* Smon_0497: large subunit ribosomal protein L21 [K02888]
* Smon_1280: large subunit ribosomal protein L22 [K02890]
* Smon_0194: large subunit ribosomal protein L23 [K02892]
* Smon_1274: large subunit ribosomal protein L24 [K02895]
* Smon_0499: large subunit ribosomal protein L27 [K02899]
* Smon_0290: large subunit ribosomal protein L28 [K02902]
* Smon_1277: large subunit ribosomal protein L29 [K02904]
* Smon_0192: large subunit ribosomal protein L3 [K02906]
* Smon_1267: large subunit ribosomal protein L30 [K02907]
* Smon_0526: large subunit ribosomal protein L31 [K02909]
* Smon_0633: large subunit ribosomal protein L32 [K02911]
* Smon_0518: large subunit ribosomal protein L33 [K02913]
* Smon_0092: large subunit ribosomal protein L34 [K02914]
* Smon_0491: large subunit ribosomal protein L35 [K02916]
* Smon_0337: large subunit ribosomal protein L36 [K02919]
* Smon_0193: large subunit ribosomal protein L4 [K02926]
* Smon_1273: large subunit ribosomal protein L5 [K02931]
* Smon_0480: large subunit ribosomal protein L7/L12 [K02935]
* Smon_0740: large subunit ribosomal protein L9 [K02939]
* Smon_1429: small subunit ribosomal protein S1 [K02945]
* Smon_0339: small subunit ribosomal protein S11 [K02948]
* Smon_0187: small subunit ribosomal protein S12 [K02950]
* Smon_0338: small subunit ribosomal protein S13 [K02952]
* Smon_1272: small subunit ribosomal protein S14 [K02954]
* Smon_0533: small subunit ribosomal protein S15 [K02956]
* Smon_1447: small subunit ribosomal protein S16 [K02959]
* Smon_1276: small subunit ribosomal protein S17 [K02961]
* Smon_1479: small subunit ribosomal protein S18 [K02963]
* Smon_1281: small subunit ribosomal protein S19 [K02965]
* Smon_0213: small subunit ribosomal protein S2 [K02967]
* Smon_1279: small subunit ribosomal protein S3 [K02982]
* Smon_0340: small subunit ribosomal protein S4 [K02986]
* Smon_1268: small subunit ribosomal protein S5 [K02988]
* Smon_1481: small subunit ribosomal protein S6 [K02990]
* Smon_0188: small subunit ribosomal protein S7 [K02992]
* Smon_1271: small subunit ribosomal protein S8 [K02994]
* Smon_0014: small subunit ribosomal protein S9 [K02996]
